Isopentenyl diphosphate biosynthesis via DXP pathway in Caballeronia hypogeia

Class: Isoprenoid biosynthesis. Proteins placed by automatic annotation (unreviewed entries).

Sub-pathway: isopentenyl diphosphate from 1-deoxy-D-xylulose 5-phosphate
Step 1 of 6: 1-deoxy-D-xylulose-5-phosphate reductoisomerase (EC 1.1.1.267). Genes: dxr (AWB79_03379, A0A158BAS2)
  2-C-methyl-D-erythritol 4-phosphate + NADP(+) = 1-deoxy-D-xylulose 5-phosphate + NADPH + H(+) [RHEA:13717]
Step 2 of 6: 2-C-methyl-D-erythritol 4-phosphate cytidylyltransferase (EC 2.7.7.60). Genes: ispD (AWB79_04759, A0A158C548)
  2-C-methyl-D-erythritol 4-phosphate + CTP + H(+) = 4-CDP-2-C-methyl-D-erythritol + diphosphate [RHEA:13429]
Step 3 of 6: 4-(cytidine 5'-diphospho)-2-C-methyl-D-erythritol kinase (EC 2.7.1.148). Genes: ispE (AWB79_00251, A0A157Z4F3)
  4-CDP-2-C-methyl-D-erythritol + ATP = 4-CDP-2-C-methyl-D-erythritol 2-phosphate + ADP + H(+) [RHEA:18437]
Step 4 of 6: 2-C-methyl-D-erythritol 2,4-cyclodiphosphate synthase (EC 4.6.1.12). Genes: ispF (AWB79_04760, A0A158C583)
  4-CDP-2-C-methyl-D-erythritol 2-phosphate = 2-C-methyl-D-erythritol 2,4-cyclic diphosphate + CMP [RHEA:23864]
Step 5 of 6: (E)-4-hydroxy-3-methylbut-2-enyl-diphosphate synthase (flavodoxin) (EC 1.17.7.3). Genes: ispG (AWB79_04603, A0A158C2B7)
  (2E)-4-hydroxy-3-methylbut-2-enyl diphosphate + oxidized [flavodoxin] + H2O + 2 H(+) = 2-C-methyl-D-erythritol 2,4-cyclic diphosphate + reduced [flavodoxin] [RHEA:43604]
Step 6 of 6: 4-hydroxy-3-methylbut-2-enyl diphosphate reductase (EC 1.17.7.4). Genes: ispH (AWB79_01710, A0A157ZZQ9)
  isopentenyl diphosphate + 2 oxidized [2Fe-2S]-[ferredoxin] + H2O = (2E)-4-hydroxy-3-methylbut-2-enyl diphosphate + 2 reduced [2Fe-2S]-[ferredoxin] + 2 H(+) [RHEA:24488]
  dimethylallyl diphosphate + 2 oxidized [2Fe-2S]-[ferredoxin] + H2O = (2E)-4-hydroxy-3-methylbut-2-enyl diphosphate + 2 reduced [2Fe-2S]-[ferredoxin] + 2 H(+) [RHEA:24825]
Step 6 of 6: 4-hydroxy-3-methylbut-2-enyl diphosphate reductase (EC 1.17.7.4). Genes: ispH (AWB79_03666, A0A158BGK7)
  dimethylallyl diphosphate + 2 oxidized [2Fe-2S]-[ferredoxin] + H2O = (2E)-4-hydroxy-3-methylbut-2-enyl diphosphate + 2 reduced [2Fe-2S]-[ferredoxin] + 2 H(+) [RHEA:24825]
  isopentenyl diphosphate + 2 oxidized [2Fe-2S]-[ferredoxin] + H2O = (2E)-4-hydroxy-3-methylbut-2-enyl diphosphate + 2 reduced [2Fe-2S]-[ferredoxin] + 2 H(+) [RHEA:24488]
